# Monobactam biosynthesis - Ricinus communis (castor bean)
KEGG pathway rcu00261
Organism: Ricinus communis (castor bean) (Eukaryotes > Plants > Eudicots > Spurge family)
The steps and any description are KEGG's general ones. This genome's genes are matched to them by orthology.
Class: Metabolism > Biosynthesis of other secondary metabolites

Monobactams are beta-lactam antibiotics containing a monocyclic beta-lactam nucleus, which is structurally different from penicillin and cephalosporin core structures with another fused ring. This diagram shows biosynthesis of nocardicin A, a naturally occurring monobactam, via the pentapeptide formed by condensation of L-4-hydroxyphenylglycine (L-pHPG), L-arginine and L-serine. Other naturally occurring monobactams are also shown but the biosynthetic pathway is not yet fully characterized. Sulfazecin and other 3-aminomonobactamic acid derivatives are derived from serine or threonine, and tabtoxinine-beta-lactam is a phytotoxin. Aztreonam, a synthetic monobactam originally isolated as SQ 26,180 from Chromobacterium violaceum, is the first clinically used monobactam.

Reactions:
- L-Aspartate => 4-Phospho-L-aspartate. ATP + L-Aspartate <=> ADP + 4-Phospho-L-aspartate (R00480, EC 2.7.2.4). Catalysed by aspartate kinase: 8273113; bifunctional aspartokinase / homoserine dehydrogenase 1: 8277163.
- Sulfate => Adenylyl sulfate. ATP + Sulfate <=> Diphosphate + Adenylyl sulfate (R00529, EC 2.7.7.4). Catalysed by 3'-phosphoadenosine 5'-phosphosulfate synthase: 8280214, 8274640.
- Pyruvate + L-Aspartate 4-semialdehyde => (2S,4S)-4-Hydroxy-2,3,4,5-tetrahydrodipicolinate. L-Aspartate 4-semialdehyde + Pyruvate <=> (2S,4S)-4-Hydroxy-2,3,4,5-tetrahydrodipicolinate + H2O (R10147, EC 4.3.3.7). Catalysed by 4-hydroxy-tetrahydrodipicolinate synthase: 8268768.
- (2S,4S)-4-Hydroxy-2,3,4,5-tetrahydrodipicolinate => 2,3,4,5-Tetrahydrodipicolinate. 2,3,4,5-Tetrahydrodipicolinate + NAD+ + H2O <=> (2S,4S)-4-Hydroxy-2,3,4,5-tetrahydrodipicolinate + NADH + H+ (R04198, EC 1.17.1.8). Catalysed by 4-hydroxy-tetrahydrodipicolinate reductase: 8261695.
- (2S,4S)-4-Hydroxy-2,3,4,5-tetrahydrodipicolinate => 2,3,4,5-Tetrahydrodipicolinate. 2,3,4,5-Tetrahydrodipicolinate + NADP+ + H2O <=> (2S,4S)-4-Hydroxy-2,3,4,5-tetrahydrodipicolinate + NADPH + H+ (R04199, EC 1.17.1.8). Catalysed by 4-hydroxy-tetrahydrodipicolinate reductase: 8261695.

Other genes on the map:
- 8270673: aspartate-semialdehyde dehydrogenase [K00133; EC 1.2.1.11]

Compounds on the reference map, across all species:
S-Adenosyl-L-methionine; Pyruvate; L-Aspartate; Sulfate; L-Arginine; L-Serine; L-Tyrosine; L-Threonine; Adenylyl sulfate; L-Aspartate 4-semialdehyde; Isonocardicin A; 3-(4-Hydroxyphenyl)pyruvate; Nocardicin E; Nocardicin A; 4-Phospho-L-aspartate; (S)-4-Hydroxymandelate; 4-Hydroxyphenylglyoxylate; 2,3,4,5-Tetrahydrodipicolinate; N-Acetyl-L-2-amino-6-oxopimelate; L-4-Hydroxyphenylglycine; SQ 26180; Nocardicin C; Isonocardicin C; Nocardicin G; (2S,4S)-4-Hydroxy-2,3,4,5-tetrahydrodipicolinate; C20911; C20912; C20913; C20914; C20915; C20916; Tabtoxin; Tabtoxinine-beta-lactam; Isotabtoxin; Tabtoxinine-delta-lactam; N1-Acetyl-tabtoxinine-beta-lactam; Sulfazecin; MM 42842; 3alpha-Hydroxy-3-aminoacylmonobactamic acid

Related pathways:
- Alanine, aspartate and glutamate metabolism; Glycine, serine and threonine metabolism; Lysine biosynthesis; Phenylalanine, tyrosine and tryptophan biosynthesis
